Valine, leucine and isoleucine degradation - Bordetella bronchialis
KEGG pathway bbro00280
Organism: Bordetella bronchialis (Prokaryotes > Bacteria > Betaproteobacteria > Bordetella)
Genes are placed on KEGG's reference pathway by orthology. The organism may not use every step.
Class: Metabolism > Amino acid metabolism

## Leucine degradation, leucine => acetoacetate + acetyl-CoA (module M00036, partly present)
(1) L-Leucine <=> 4-Methyl-2-oxopentanoate. L-Leucine + 2-Oxoglutarate <=> 4-Methyl-2-oxopentanoate + L-Glutamate (R01090, EC 2.6.1.42). Catalysed by branched-chain amino acid aminotransferase: BAU06_05550.
(2) 4-Methyl-2-oxopentanoate + Enzyme N6-(lipoyl)lysine => [Dihydrolipoyllysine-residue (2-methylpropanoyl)transferase] S-(3-methylbutanoyl)dihydrolipoyllysine. 4-Methyl-2-oxopentanoate + Thiamin diphosphate <=> 3-Methyl-1-hydroxybutyl-ThPP + CO2 (R07601, EC 1.2.4.4). Catalysed by 2-oxoisovalerate dehydrogenase E1 component: BAU06_15520. Then: 3-Methyl-1-hydroxybutyl-ThPP + Enzyme N6-(lipoyl)lysine <=> [Dihydrolipoyllysine-residue (2-methylpropanoyl)transferase] S-(3-methylbutanoyl)dihydrolipoyllysine + Thiamin diphosphate (R07602, EC 1.2.4.4). Catalysed by 2-oxoisovalerate dehydrogenase E1 component: BAU06_15520.
(3) [Dihydrolipoyllysine-residue (2-methylpropanoyl)transferase] S-(3-methylbutanoyl)dihydrolipoyllysine => 3-Methylbutanoyl-CoA + Enzyme N6-(dihydrolipoyl)lysine. Reaction R04097. No gene is listed for this step.
(4) Enzyme N6-(dihydrolipoyl)lysine => Enzyme N6-(lipoyl)lysine. Enzyme N6-(dihydrolipoyl)lysine + NAD+ <=> Enzyme N6-(lipoyl)lysine + NADH + H+ (R07618, EC 1.8.1.4). Catalysed by dihydrolipoyl dehydrogenase: BAU06_11150, BAU06_11205, BAU06_18280.
(5) From the product of step 3: 3-Methylbutanoyl-CoA => 3-Methylcrotonyl-CoA. 3-Methylbutanoyl-CoA + FAD <=> 3-Methylcrotonyl-CoA + FADH2 (R04095, EC 1.3.8.4, 1.3.8.7). Catalysed by acyl-CoA dehydrogenase: BAU06_00060, BAU06_22790, BAU06_23520; isovaleryl-CoA dehydrogenase: BAU06_00525.
(6) 3-Methylcrotonyl-CoA => 3-Methylglutaconyl-CoA. ATP + 3-Methylcrotonyl-CoA + HCO3- <=> ADP + Orthophosphate + 3-Methylglutaconyl-CoA (R04138, EC 6.4.1.4). Catalysed by 3-methylcrotonyl-CoA carboxylase alpha subunit: BAU06_00510; 3-methylcrotonyl-CoA carboxylase beta subunit: BAU06_00515.
(7) 3-Methylglutaconyl-CoA <=> (S)-3-Hydroxy-3-methylglutaryl-CoA. (S)-3-Hydroxy-3-methylglutaryl-CoA <=> 3-Methylglutaconyl-CoA + H2O (R02085, EC 4.2.1.18). Catalysed by methylglutaconyl-CoA hydratase: BAU06_10580.
(8) (S)-3-Hydroxy-3-methylglutaryl-CoA => Acetoacetate. (S)-3-Hydroxy-3-methylglutaryl-CoA <=> Acetyl-CoA + Acetoacetate (R01360, EC 4.1.3.4). Catalysed by hydroxymethylglutaryl-CoA lyase: BAU06_02375, BAU06_13365, BAU06_17415, BAU06_24220, BAU06_24940.

## Further reactions
- 3-Methyl-2-oxobutanoic acid + Thiamin diphosphate => 2-Methyl-1-hydroxypropyl-ThPP. 3-Methyl-2-oxobutanoic acid + Thiamin diphosphate <=> 2-Methyl-1-hydroxypropyl-ThPP + CO2 (R07599, EC 1.2.4.4). Catalysed by 2-oxoisovalerate dehydrogenase E1 component: BAU06_15520.
- 2-Methyl-1-hydroxypropyl-ThPP + Enzyme N6-(lipoyl)lysine <=> [Dihydrolipoyllysine-residue (2-methylpropanoyl)transferase] S-(2-methylpropanoyl)dihydrolipoyllysine + Thiamin diphosphate (R07600, EC 1.2.4.4). Catalysed by 2-oxoisovalerate dehydrogenase E1 component: BAU06_15520.
- (S)-3-Methyl-2-oxopentanoic acid + Thiamin diphosphate => 2-Methyl-1-hydroxybutyl-ThPP. (S)-3-Methyl-2-oxopentanoic acid + Thiamin diphosphate <=> 2-Methyl-1-hydroxybutyl-ThPP + CO2 (R07603, EC 1.2.4.4). Catalysed by 2-oxoisovalerate dehydrogenase E1 component: BAU06_15520.
- Enzyme N6-(lipoyl)lysine + 2-Methyl-1-hydroxybutyl-ThPP => [Dihydrolipoyllysine-residue (2-methylpropanoyl)transferase] S-(2-methylbutanoyl)dihydrolipoyllysine + Thiamin diphosphate. 2-Methyl-1-hydroxybutyl-ThPP + Enzyme N6-(lipoyl)lysine <=> [Dihydrolipoyllysine-residue (2-methylpropanoyl)transferase] S-(2-methylbutanoyl)dihydrolipoyllysine + Thiamin diphosphate (R07604, EC 1.2.4.4). Catalysed by 2-oxoisovalerate dehydrogenase E1 component: BAU06_15520.
- (S)-2-Methylbutanoyl-CoA => 2-Methylbut-2-enoyl-CoA. (S)-2-Methylbutanoyl-CoA + Acceptor <=> 2-Methylbut-2-enoyl-CoA + Reduced acceptor (R03172, EC 1.3.8.7). Catalysed by acyl-CoA dehydrogenase: BAU06_00060, BAU06_22790, BAU06_23520.
- 2-Methylbut-2-enoyl-CoA => (2S,3S)-3-Hydroxy-2-methylbutanoyl-CoA. (2S,3S)-3-Hydroxy-2-methylbutanoyl-CoA <=> 2-Methylbut-2-enoyl-CoA + H2O (R04204, EC 4.2.1.17). Catalysed by enoyl-CoA hydratase: BAU06_23680.
- 2-Methylacetoacetyl-CoA => Propanoyl-CoA + Acetyl-CoA. Propanoyl-CoA + Acetyl-CoA <=> CoA + 2-Methylacetoacetyl-CoA (R00927, EC 2.3.1.16). Catalysed by acetyl-CoA acyltransferase: BAU06_24880.
- Acetyl-CoA <=> Acetoacetyl-CoA. 2 Acetyl-CoA <=> CoA + Acetoacetyl-CoA (R00238, EC 2.3.1.16, 2.3.1.9). Catalysed by acetyl-CoA C-acetyltransferase: BAU06_00520, BAU06_04175, BAU06_08325; acetyl-CoA acyltransferase: BAU06_24880.
- 2-Methylpropanoyl-CoA => 2-Methylprop-2-enoyl-CoA. 2-Methylpropanoyl-CoA + Acceptor <=> 2-Methylprop-2-enoyl-CoA + Reduced acceptor (R02661, EC 1.3.8.7). Catalysed by acyl-CoA dehydrogenase: BAU06_00060, BAU06_22790, BAU06_23520.
- 2-Methylprop-2-enoyl-CoA => (S)-3-Hydroxyisobutyryl-CoA. 2-Methylprop-2-enoyl-CoA + H2O <=> (S)-3-Hydroxyisobutyryl-CoA (R04224, EC 4.2.1.17). Catalysed by enoyl-CoA hydratase: BAU06_23680.
- (S)-3-Hydroxyisobutyrate <=> (S)-Methylmalonate semialdehyde. (S)-3-Hydroxyisobutyrate + NAD+ <=> (S)-Methylmalonate semialdehyde + NADH + H+ (R05066, EC 1.1.1.31). Catalysed by 3-hydroxyisobutyrate dehydrogenase: BAU06_07420, BAU06_07430, BAU06_11750, BAU06_20565.
- (S)-Methylmalonate semialdehyde => Methylmalonate. (S)-Methylmalonate semialdehyde + NAD+ + H2O <=> Methylmalonate + NADH + H+ (R03869, EC 1.2.1.3). Catalysed by aldehyde dehydrogenase (NAD+): BAU06_00435.
- Methylmalonate => (R)-Methylmalonyl-CoA. Methylmalonate + CoA + ATP <=> (R)-Methylmalonyl-CoA + AMP + Diphosphate (R03383, EC 6.2.1.-). Catalysed by malonyl-CoA/methylmalonyl-CoA synthetase: BAU06_08350.
- 3-Methylcrotonyl-CoA <=> 3-Hydroxyisovaleryl-CoA. 3-Hydroxyisovaleryl-CoA <=> 3-Methylcrotonyl-CoA + H2O (R04137, EC 4.2.1.17). Catalysed by enoyl-CoA hydratase: BAU06_23680.
- Acetoacetate <=> Acetoacetyl-CoA. Succinyl-CoA + Acetoacetate <=> Succinate + Acetoacetyl-CoA (R00410, EC 2.8.3.5). Catalysed by 3-oxoacid CoA-transferase subunit A: BAU06_08095; 3-oxoacid CoA-transferase subunit B: BAU06_08100.
- L-Valine <=> 3-Methyl-2-oxobutanoic acid. L-Valine + 2-Oxoglutarate <=> 3-Methyl-2-oxobutanoic acid + L-Glutamate (R01214, EC 2.6.1.42). Catalysed by branched-chain amino acid aminotransferase: BAU06_05550.
- 2-Methyl-3-oxopropanoate => Propanoyl-CoA. 2-Methyl-3-oxopropanoate + CoA + NAD+ <=> Propanoyl-CoA + CO2 + NADH + H+ (R00922, EC 1.2.1.27). Catalysed by malonate-semialdehyde dehydrogenase (acetylating) / methylmalonate-semialdehyde dehydrogenase: BAU06_02525, BAU06_07980.
- L-Isoleucine <=> (S)-3-Methyl-2-oxopentanoic acid. L-Isoleucine + 2-Oxoglutarate <=> (S)-3-Methyl-2-oxopentanoic acid + L-Glutamate (R02199, EC 2.6.1.42). Catalysed by branched-chain amino acid aminotransferase: BAU06_05550.
- L-3-Aminoisobutanoate <=> (S)-Methylmalonate semialdehyde. L-Alanine + (S)-Methylmalonate semialdehyde <=> Pyruvate + L-3-Aminoisobutanoate (R04187, EC 2.6.1.18). Catalysed by beta-alanine--pyruvate transaminase: BAU06_02530.
